KBase model GCF_000016665.1, a genome-scale metabolic model of Roseiflexus sp. RS-1: subsystems with one or two reactions
The model file names no subsystems; reactions are grouped by the subsystem or pathway that their identifiers have in BiGG, VMH, KEGG or MetaCyc, so a group may be only a fragment of its pathway.

Methane metabolism
- ATP + D-fructose-6-phosphate <=> ADP + H+ + D-fructose-1,6-bisphosphate in the cytosol. ATP:D-fructose-6-phosphate 1-phosphotransferase (EC 2.7.1.11), encoded by ROSERS_RS09470 and ROSERS_RS09480.
- H2O + D-fructose-1,6-bisphosphate => Phosphate + D-fructose-6-phosphate in the cytosol. D-Fructose-1,6-bisphosphate 1-phosphohydrolase (EC 3.1.3.11), encoded by (ROSERS_RS21595 and ROSERS_RS21295) or ROSERS_RS10605.

glycerol-3-phosphate to cytochrome bo oxidase electron transfer
- Glycerol-3-phosphate + Ubiquinone-8 => Glycerone-phosphate + Ubiquinol-8 in the cytosol. sn-glycerol 3-phosphate:ubiquinone-8 oxidoreductase (EC 1.1.5.3, 1.1.99.5), encoded by ROSERS_RS16985 and ROSERS_RS16980.
- Glycerol-3-phosphate + 2-Demethylmenaquinone 8 => Glycerone-phosphate + 2-Demethylmenaquinol 8 in the cytosol. anaerobic glycerol-3-phosphate dehydrogenase (EC 1.1.5.3, 1.1.99.5), encoded by ROSERS_RS16985 and ROSERS_RS16980.

(aminomethyl)phosphonate degradation
- H2O + PPi => 2 Phosphate + H+ in the cytosol. diphosphate phosphohydrolase (EC 3.6.1.1), encoded by ROSERS_RS16585.

Cysteine Metabolism
- H2S2O3 + O-Acetyl-L-serine + trdrd => Acetate + H+ + Sulfite + L-Cysteine + trdox in the cytosol. O3-acetyl-L-serine:thiosulfate 2-amino-2-carboxyethyltransferase (reducing, L-cysteine-forming) (EC 2.5.1.47, 2.5.1.49), encoded by ROSERS_RS03715 and ROSERS_RS07785.

Amino acids and related molecules
- H2O + D-O-Phosphoserine => Phosphate + D-Serine in the cytosol. D-O-Phosphoserine phosphohydrolase (EC 3.1.3.3), encoded by ROSERS_RS11860.

spermine and spermidine degradation I
- Acetyl-CoA + Spermidine => CoA + H+ + N1-Acetylspermidine in the cytosol. Spermidine acetyltransferase (EC 2.3.1.57), encoded by ROSERS_RS06520.

Transport, Vacuolar
- H2O [cytosol] => H2O [extracellular space]. H2Ot5, no gene assigned.

Purine and Pyrimidine Biosynthesis
- S-Dihydroorotate + Menaquinone 8 => Orotate + Menaquinol 8 in the cytosol. dihydroorotic acid (menaquinone-8) (EC 1.3.3.1), encoded by (ROSERS_RS03940 and ROSERS_RS14725) or (ROSERS_RS09250 and ROSERS_RS14720).

poly(ribitol phosphate) wall teichoic acid biosynthesis I (B. subtilis)
- UDP-N-acetyl-D-mannosamine + Undecaprenyl diphospho N-acetyl-glucosamine <=> UDP + N-Acetyl-beta-D-mannosaminyl-1,4-N-acetyl-D- glucosaminyldiphosphoundecaprenol in the cytosol. UDP-N-acetyl-D-mannosamine:N-acetyl-beta-D-glucosaminyldiphosphoundecaprenol beta-1,4-N-acetylmannosaminyltransferase (EC 2.4.1.187), encoded by ROSERS_RS10240.

Cyanoamino acid metabolism
- L-Glutamate + L-3-Cyanoalanine <=> H2O + gamma-Glutamyl-beta-cyanoalanine in the cytosol. (5-Glutamyl)-peptide:amino-acid 5-glutamyltransferase (EC 2.3.2.2), encoded by ROSERS_RS19235 and ROSERS_RS11190.

Phosphonate and phosphinate metabolism
- H2O + Phosphonoacetaldehyde => Phosphate + H+ + Acetaldehyde in the cytosol. 2-Phosphonoacetaldehyde phosphonohydrolase (EC 3.11.1.1), encoded by ROSERS_RS19780.

glycerol degradation I
- Glycerol [cytosol] <=> Glycerol [extracellular space]. glycerol transport in/out via diffusion reversible, encoded by ROSERS_RS09140.

superpathway of phospholipid biosynthesis I (bacteria)
- Glycerol-3-phosphate + strcoa => CoA + 1-octadecanoyl-sn-glycerol 3-phosphate in the cytosol. acyl-CoA:sn-glycerol-3-phosphate 1-O-acyltransferase (EC 2.3.1.15), encoded by ROSERS_RS19645.

Peptidoglycan Metabolism
- ATP + NH3 + Undecaprenyl-diphospho-N-acetylmuramoyl-(N-acetylglucosamine)-L-alanyl-D-glutamyl-L-lysyl-D-alanyl-D-alanine => ADP + Phosphate + H+ + Undecaprenyl-diphospho-N-acetylmuramoyl-(N-acetylglucosamine)-L-alanyl-D-glutaminyl-L-lysyl-D-alanyl-D-alanine in the cytosol. Undecaprenyl-diphospho-N-acetylmuramoyl-(N-acetylglucosamine)- (EC 6.3.1.2), encoded by ROSERS_RS15335 and ROSERS_RS05390 and ROSERS_RS13980.

Aminobenzoate degradation
- H2O + Benzamide => NH3 + Benzoate in the cytosol. Acylamide aminohydrolase (EC 3.5.1.4), encoded by ROSERS_RS14110.
- H2O + 4-Nitrophenyl phosphate => Phosphate + PNP in the cytosol. 4-Nitrophenyl phosphate phosphohydrolase (EC 3.1.3.1, 3.1.3.2, 3.1.3.41), encoded by ROSERS_RS10300 and ROSERS_RS24245.

Threonine and Lysine Metabolism
- NAD + Homoisocitrate <=> NADH + H+ + Oxaloglutarate in the cytosol. (1R,2S)-1-hydroxybutane-1,2,4-tricarboxylate:NAD+ oxidoreductase (decarboxylating) (EC 1.1.1.155, 1.1.1.87), encoded by ROSERS_RS05440.
- NADPH + NH3 + 2 H+ + tetrahydrodipicolinate => NADP + meso-2,6-Diaminopimelate in the cytosol. diaminopimelate dehydrogenase, no gene assigned.

superoxide radicals degradation
- 2 H+ + 2 O2- => O2 + H2O2 in the cytosol. Superoxide:superoxide oxidoreductase (EC 1.15.1.1), encoded by ROSERS_RS16670.

superpathway of chorismate metabolism
- H2O + GTP => Formate + H+ + 7,8-Dihydroneopterin 3'-triphosphate in the cytosol. GTP 7,8-8,9-dihydrolase (EC 3.5.4.16), encoded by ROSERS_RS03640.
- 1-4-Dihydroxy-2-naphthoate + Farnesylfarnesylgeraniol => CO2 + PPi + 2-Demethylmenaquinol 8 in the cytosol. 1,4-dihydroxy-2-naphthoate octaprenyltransferase (EC 2.5.1.74), no gene assigned.

choline-O-sulfate degradation
- H2O + Choline sulfate => Sulfate + H+ + Choline in the cytosol. Choline sulfate sulfohydrolase (EC 3.1.6.6), encoded by ROSERS_RS17180.

Lysine degradation
- 2-Oxo-6-aminocaproate => H2O + H+ + delta1-Piperideine-2-carboxylate in the cytosol. 6-Amino-2-oxohexanoate cyclation, no gene assigned.
- NADH + H+ + Crotonyl-CoA => NAD + Butyryl-CoA in the cytosol. Butanoyl-CoA:(acceptor) 2,3-oxidoreductase (EC 1.3.1.44, 1.3.8.1), encoded by ROSERS_RS11880 and ROSERS_RS21380 and ROSERS_RS19475 and ROSERS_RS14670 and ROSERS_RS14945 and ROSERS_RS02450.

Nitrogen metabolism
- H+ + H2CO3 <=> H2O + CO2 in the cytosol. carbonate hydro-lyase (carbon-dioxide-forming) (EC 4.2.1.1), encoded by ROSERS_RS19005.
- 16 H2O + 16 ATP + N2 + 8 Reducedferredoxin <=> 16 ADP + 16 Phosphate + 2 NH3 + 6 H+ + 8 Oxidizedferredoxin + H2 in the cytosol. reduced ferredoxin:dinitrogen oxidoreductase (ATP-hydrolysing) (EC 1.18.6.1), encoded by ROSERS_RS06180 or ROSERS_RS06175 or ROSERS_RS06190.

Citric Acid Cycle
- Fumarate + Menaquinol 8 <=> Succinate + Menaquinone 8 in the cytosol. fumarate reductase (EC 1.3.99.1), encoded by ROSERS_RS12405 or (ROSERS_RS12405 and ROSERS_RS12400).
- Fumarate + 2-Demethylmenaquinol 8 <=> Succinate + 2-Demethylmenaquinone 8 in the cytosol. fumarate reductase (EC 1.3.99.1), encoded by ROSERS_RS12405 or (ROSERS_RS12405 and ROSERS_RS12400).

Taurine and hypotaurine metabolism
- Phosphate + Acetyl-CoA <=> CoA + Acetylphosphate in the cytosol. acetyl-CoA:phosphate acetyltransferase (EC 2.3.1.8), encoded by ROSERS_RS20020.

Oxidoreduction of electron transfer metabolites
- NADH [cytosol] + 4.5 H+ [cytosol] + Ubiquinone-8 [cytosol] <=> NAD [cytosol] + 3.5 H+ [extracellular space] + Ubiquinol-8 [cytosol]. NADH dehydrogenase (ubiquinone-8 & 3.5 protons) (EC 1.6.5.3), encoded by ROSERS_RS24530 or (ROSERS_RS11530 and ROSERS_RS24050 and ROSERS_RS15385 and ROSERS_RS11505 and ROSERS_RS11495 and ROSERS_RS11525 and ROSERS_RS15405 and ROSERS_RS11520 and ROSERS_RS15395 and ROSERS_RS15380 and ROSERS_RS11515 and ROSERS_RS15370 and ROSERS_RS18955 and ROSERS_RS18960 and ROSERS_RS18950 and ROSERS_RS18945 and ROSERS_RS15390 and ROSERS_RS15375 and ROSERS_RS15420 and ROSERS_RS11540 and ROSERS_RS15365 and ROSERS_RS18940 and ROSERS_RS11500 and ROSERS_RS15400 and ROSERS_RS11510 and ROSERS_RS15410 and ROSERS_RS15415).

rubber biosynthesis
- Isopentenyldiphosphate + Farnesyldiphosphate => PPi + H+ + trans,trans,cis-Geranylgeranyl diphosphate in the cytosol. Farnesyl diphosphate:Isopentenyl diphosphate farnesyl cistransferase (EC 2.5.1.-), encoded by ROSERS_RS10425 and ROSERS_RS00700 and ROSERS_RS08795.

Lipids
- NADH + H+ + (2E)-Hexadecenoyl-CoA => NAD + Palmitoyl-CoA in the cytosol. acyl-CoA dehydrogenase (hexadecanoyl-CoA), encoded by ROSERS_RS11880 and ROSERS_RS21380 and ROSERS_RS19475 and ROSERS_RS14670 and ROSERS_RS14945 and ROSERS_RS02450.

glycerol degradation V
- Phosphoenolpyruvate + Glycerone <=> Pyruvate + Glycerone-phosphate in the cytosol. Phosphoenolpyruvate:glycerone phosphotransferase (EC 2.7.1.121), encoded by (ROSERS_RS09165 and ROSERS_RS16995) or ROSERS_RS09165 or ROSERS_RS09165 or (ROSERS_RS16975 and ROSERS_RS09150) or (ROSERS_RS17000 and ROSERS_RS09165) or (ROSERS_RS09145 and ROSERS_RS16970).

Glutathione metabolism
- H2O + GSH <=> L-Glutamate + Cys-Gly in the cytosol. glutathione gamma-glutamylaminopeptidase (EC 2.3.2.2, 3.4.19.13), encoded by ROSERS_RS19235 and ROSERS_RS11190.
- H2O + Cys-Gly <=> Glycine + L-Cysteine in the cytosol. L-cysteinylglycine dipeptidase (EC 3.4.11.1, 3.4.11.2, 3.4.11.23), encoded by ROSERS_RS19575 or ROSERS_RS03605 or ROSERS_RS09270 or ROSERS_RS00520 or ROSERS_RS00520.

heterolactic fermentation
- NAD + 6-Phospho-D-gluconate <=> NADH + CO2 + D-Ribulose5-phosphate in the cytosol. rxn11040 (EC 1.1.1.343, 1.1.1.44), encoded by ROSERS_RS22105.

ATP biosynthesis
- ADP [cytosol] + Phosphate [cytosol] + 4 H+ [extracellular space] <=> H2O [cytosol] + ATP [cytosol] + 3 H+ [cytosol]. F(1)-ATPase (EC 3.6.3.14, 7.1.2.2), encoded by ROSERS_RS02625 and ROSERS_RS02620 and ROSERS_RS02610 and ROSERS_RS02630 and ROSERS_RS02615.

Carbohydrates and related molecules
- H2O + Salicin-6P => D-glucose-6-phosphate + Saligenin in the cytosol. 6-phospho-beta-glucosidase, encoded by ROSERS_RS21210.

adenosylcobalamin biosynthesis II (aerobic)
- S-Adenosyl-L-methionine + UroporphyrinogenIII <=> S-Adenosyl-homocysteine + H+ + Precorrin 1 in the cytosol. S-adenosyl-L-methionine:uroporphyrinogen-III C-methyltransferase (EC 2.1.1.107), encoded by ROSERS_RS02945.
- S-Adenosyl-L-methionine + Precorrin 1 <=> S-Adenosyl-homocysteine + Precorrin 2 in the cytosol. S-adenosyl-L-methionine:precorrin-1 C-methyltransferase (EC 2.1.1.107), encoded by ROSERS_RS02945.

D-Alanine metabolism
- L-Alanine <=> D-Alanine in the cytosol. alanine racemase (EC 5.1.1.1), encoded by ROSERS_RS15325.
- ATP + 2 D-Alanine => ADP + Phosphate + H+ + Ala-Ala in the cytosol. D-AlanineD-Alanine ligase (ADP-forming) (EC 6.3.2.4), no gene assigned.

Butanoate metabolism
- ATP + CoA + Acetoacetate => PPi + AMP + H+ + Acetoacetyl-CoA in the cytosol. Acetoacetate:CoA ligase (AMP-forming) (EC 6.2.1.16), encoded by ROSERS_RS10120 or (ROSERS_RS05805 and ROSERS_RS23705 and ROSERS_RS23700 and ROSERS_RS18800 and ROSERS_RS03215 and ROSERS_RS01170 and ROSERS_RS05195 and ROSERS_RS19885 and ROSERS_RS10770).
- Acetyl-CoA + 4-Hydroxybutanoate <=> Acetate + 4-Hydroxybutyryl-CoA in the cytosol. acetyl-CoA: 4-hydroxybutanoate CoA transferase (EC 2.8.3.-), encoded by ROSERS_RS04725.

superpathway of methylglyoxal degradation
- D-Lactate + Ubiquinone-8 => Pyruvate + Ubiquinol-8 in the cytosol. D-lactate dehydrogenase (EC 1.1.-.-, 1.1.2.4, 1.1.5.-), encoded by ROSERS_RS22435.

aerobic respiration I (cytochrome c)
- NADH + H+ + Ubiquinone-8 => NAD + Ubiquinol-8 in the cytosol. dihydronicotinamide adenine dinucleotide-coenzyme Q reductase (EC 1.6.5.2, 1.6.5.3, 1.6.5.9), encoded by ROSERS_RS19860.
- Succinate + Ubiquinone-8 <=> Fumarate + Ubiquinol-8 in the cytosol. fumarate reductase complex (i.e. FRD, involved in anaerobic respiration, repressed in aerobic respiration) (EC 1.3.5.1, 1.3.99.1), encoded by ROSERS_RS12405 or (ROSERS_RS12405 and ROSERS_RS12400).

enterobacterial common antigen biosynthesis
- UDP-N-acetylglucosamine + Undecaprenylphosphate <=> UMP + Undecaprenyl diphospho N-acetyl-glucosamine in the cytosol. UDP-N-acetyl-D-glucosamine:undecaprenyl-phosphate N-acetyl-D-glucosamine phosphotransferase (EC 2.7.8.33), encoded by ROSERS_RS23245 and ROSERS_RS02980.

pyruvate fermentation to hexanol (engineered)
- NADH + H+ + (2E)-Hexenoyl-CoA => NAD + Hexanoyl-CoA in the cytosol. trans-2-hexenoyl-CoA  reductase (NAD+) (EC 1.3.1.44), encoded by ROSERS_RS11880 and ROSERS_RS21380 and ROSERS_RS14670 and ROSERS_RS19475 and ROSERS_RS14945 and ROSERS_RS02450.

Carbon fixation in photosynthetic organisms
- D-fructose-6-phosphate + Glyceraldehyde3-phosphate <=> D-Xylulose5-phosphate + D-Erythrose4-phosphate in the cytosol. D-Fructose 6-phosphate:D-glyceraldehyde-3-phosphate glycolaldehyde transferase (EC 2.2.1.1), encoded by ROSERS_RS23710.

long-chain fatty acid activation
- ATP + CoA + ocdca => PPi + AMP + H+ + strcoa in the cytosol. acyl-coenzyme A ligase (EC 6.2.1.3), encoded by ROSERS_RS05805 and ROSERS_RS23705 and ROSERS_RS23700 and ROSERS_RS18800 and ROSERS_RS03215 and ROSERS_RS01170 and ROSERS_RS05195 and ROSERS_RS19885 and ROSERS_RS10770.
- ATP + CoA + Myristic acid => PPi + AMP + H+ + Myristoyl-CoA in the cytosol. acyl-coenzyme A ligase (EC 6.2.1.3), encoded by ROSERS_RS05805 and ROSERS_RS23705 and ROSERS_RS23700 and ROSERS_RS18800 and ROSERS_RS03215 and ROSERS_RS01170 and ROSERS_RS05195 and ROSERS_RS19885 and ROSERS_RS10770.

Methionine and cysteine metabolism
- Succinate + H+ + Cystathionine <=> L-Cysteine + O-Succinyl-L-homoserine in the cytosol. O-Succinyl-L-homoserine succinate-lyase (adding cysteine) (EC 2.5.1.48), encoded by ROSERS_RS22990 and ROSERS_RS20805.

L-valine degradation I
- FADH2 + Methacrylyl-CoA => FAD + H+ + Isobutyryl-CoA in the cytosol. isobutyryl-CoA dehydrogenase (EC 1.3.8.-), encoded by ROSERS_RS15275 and ROSERS_RS22220.

Valine, leucine, and isoleucine metabolism
- NAD + 3-Hydroxyisobutyrate <=> NADH + H+ + 3-Oxo-2-methylpropanoate in the cytosol. 3-Hydroxy-2-methylpropanoate:NAD+ oxidoreductase (EC 1.1.1.31), encoded by ROSERS_RS11895 and ROSERS_RS15270.

Central Metabolism
- CO2 + H+ + Succinyl-CoA + Reducedferredoxin <=> CoA + 2-Oxoglutarate + Oxidizedferredoxin in the cytosol. 2-oxoglutarate synthase (rev) (EC 1.2.7.3), encoded by (ROSERS_RS08020 and ROSERS_RS07070) or ROSERS_RS07060 or (ROSERS_RS08025 and ROSERS_RS07065) or ROSERS_RS07075.

Carbon fixation pathways in prokaryotes
- Fumarate + FADH2 => FAD + Succinate + H+ in the cytosol. Succinate:(acceptor) oxidoreductase (EC 1.3.99.1), encoded by ROSERS_RS12405 and ROSERS_RS12400.

superpathway of cytosolic glycolysis (plants), pyruvate dehydrogenase and TCA cycle
- NAD + CoA + 2-Oxoglutarate <=> NADH + CO2 + Succinyl-CoA in the cytosol. 2-Oxoglutarate dehydrogenase complex (EC 1.2.1.M9, 1.2.4.2, 1.8.1.4), encoded by ROSERS_RS17515 or ROSERS_RS17520.

Channel-type facilitator
- H+ [extracellular space] + K+ [cytosol] <=> H+ [cytosol] + K+ [extracellular space]. potassium transport out via proton antiport (EC 2.A.37.-.-), encoded by ROSERS_RS10785 or (ROSERS_RS12445 and ROSERS_RS22125 and ROSERS_RS12440 and ROSERS_RS10780 and ROSERS_RS15745 and ROSERS_RS15740).

Styrene degradation
- H2O + Acrylamide => NH3 + Acrylate in the cytosol. AMID5 (EC 3.5.1.4), encoded by ROSERS_RS14110.

Nucleotide Metabolism
- AMP + Triphosphate <=> ADP + PPi in the cytosol. adenylate kinase (Inorganic triphosphate), encoded by ROSERS_RS06005 and ROSERS_RS06260.

arsenic detoxification (mammals)
- Arsenite [cytosol] <=> Arsenite [extracellular space]. arsenite transporter via uniport, encoded by ROSERS_RS04915.

superpathway of histidine, purine, and pyrimidine biosynthesis
- S-Dihydroorotate + Ubiquinone-8 => Orotate + Ubiquinol-8 in the cytosol. (S)-dihydroorotate:quinone oxidoreductase (EC 1.3.3.1, 1.3.5.2), encoded by (ROSERS_RS03940 and ROSERS_RS14725) or (ROSERS_RS09250 and ROSERS_RS14720).

Respiration
- NADP + H+ + Reducedferredoxin <=> NADPH + Oxidizedferredoxin in the cytosol. Ferredoxin:NADP+ oxidoreductase (EC 1.18.1.2), encoded by ROSERS_RS00025.

sedoheptulose bisphosphate bypass
- ATP + Sedoheptulose7-phosphate <=> ADP + H+ + Sedoheptulose 1,7-bisphosphate in the cytosol. ATP:Sedoheptulose 7-phosphate 1-phosphotransferase (EC 2.7.1.11), encoded by ROSERS_RS09480 and ROSERS_RS09470.

Benzoate degradation
- H2O + 3-oxoadipate-enol-lactone => H+ + 3-Oxoadipate in the cytosol. 4-Carboxymethylbut-3-en-4-olide enol-lactonohydrolase (EC 3.1.1.24), encoded by ROSERS_RS11470 and ROSERS_RS17655 and ROSERS_RS23695 and ROSERS_RS12845 and ROSERS_RS10875 and ROSERS_RS01160.
- 2-Hydroxymuconate => 4-Oxalocrotonate in the cytosol. 4-oxalocrotonate tautomerase (EC 5.3.2.-, 5.3.2.6), encoded by ROSERS_RS13285.

pentose phosphate pathway (oxidative branch) I
- NADP + D-glucose-6-phosphate <=> NADPH + H+ + 6-phospho-D-glucono-1-5-lactone in the cytosol. D-glucose-6-phosphate:NADP+ 1-oxidoreductase (EC 1.1.1.363, 1.1.1.49), encoded by ROSERS_RS13220.

Fatty acid activation
- ATP + CoA + octadecenoate => PPi + AMP + Octadecenoyl-CoA in the cytosol. fatty-acid--CoA ligase (octadecenoate), encoded by ROSERS_RS05805 and ROSERS_RS23705 and ROSERS_RS23700 and ROSERS_RS18800 and ROSERS_RS03215 and ROSERS_RS05195 and ROSERS_RS01170 and ROSERS_RS19885 and ROSERS_RS10770.

Lipid A-core biosynthesis (E. coli K-12)
- 3 H+ + kdo2-lipid a + ADP-L-glycero-D-manno-heptose => ADP + heptosyl-kdo2-lipidA in the cytosol. heptosyltransferase I (LPS core synthesis) (EC 2.4.-.-), no gene assigned.
- ADP-L-glycero-D-manno-heptose + heptosyl-kdo2-lipidA => ADP + heptosyl-heptosyl-kdo2-lipidA in the cytosol. heptosyltransferase II (LPS core synthesis) (EC 2.-.-.-), no gene assigned.

L-lysine biosynthesis I
- Pyruvate + L-Aspartate4-semialdehyde => 2 H2O + H+ + Dihydrodipicolinate in the cytosol. L-Aspartate-4-semialdehyde hydro-lyase (adding pyruvate and cyclizing) (EC 4.2.1.52), no gene assigned.

Teichoic acid biosynthesis
- Isopentenyldiphosphate + all-trans-Hexaprenyl diphosphate => PPi + H+ + all-trans-Heptaprenyl diphosphate in the cytosol. trans-hexaprenyltranstransferase (EC 2.5.1.-, 2.5.1.30), no gene assigned.

superpathway of (Kdo)2-lipid A biosynthesis
- D-Ribulose5-phosphate => D-Arabinose5-phosphate in the cytosol. D-arabinose-5-phosphate aldose-ketose-isomerase (EC 5.3.1.13), no gene assigned.

Toluene degradation
- H2O + NADP + p-Hydroxybenzaldehyde => NADPH + 2 H+ + 4-Hydroxybenzoate in the cytosol. 4-Hydroxybenzaldehyde:NADP+ oxidoreductase (EC 1.2.1.7), no gene assigned.

Fatty acid synthesis
- 16 NADPH + 15 H+ + Acetoacetyl-ACP + 7 Malonyl-acyl-carrierprotein- => 8 H2O + 16 NADP + 7 CO2 + 7 ACP + Octadecanoyl-ACP in the cytosol. Fatty acid biosynthesis (n-C18:0), no gene assigned.